# RNA processing > RNA modification > tRNA methylation > TRM8-TRM82 tRNA guanosine-methyltransferase complex > component TRM82

Organism: Sequoiadendron giganteum
Source: MapMan bin assignment (PLAZA 5.0)

Genes assigned to this bin (1):
- SEGI_35891

Identifier: 16.5.7.3.2
Parent bin: RNA processing > RNA modification > tRNA methylation > TRM8-TRM82 tRNA guanosine-methyltransferase complex
